Organism: Babesia bigemina. Proteins placed by automatic annotation (unreviewed entries).

Other members. Genes: BBBOND_0402030 (A0A061DAJ1)

Pathway: glycerol degradation via glycerol kinase pathway (polyol metabolism) in Babesia bigemina.
